# PTGIS
Organism: Homo sapiens
Evidence: text mining, prediction, high-throughput screens or automatic expansion of pathway diagrams; not curated as such by hand
Identifier: Q16647
Protein name: Prostacyclin synthase

Text-mined or predicted regulation:
1. HIF1A (Hypoxia-inducible factor 1-alpha) regulates transcription of PTGIS [PAZAR, DoRothEA confidence D; PMID 21447827]
2. KDM5B (Lysine-specific demethylase 5B) induces transcription of PTGIS [IntAct, DoRothEA confidence D; PMID 24937458]
3. SP1 (Transcription factor Sp1) induces transcription of PTGIS [ExTRI; PMID 11072079]
4. Transcription factors without a cited paper, each regulates transcription of PTGIS: BMAL1, CBX2, CUX1, ESRRA, MYOD1, PGR, PRDM1, PROX1, ZKSCAN1, ZNF143, ZNF92 [ReMap, DoRothEA confidence D]; CEBPA, CTCF, E2F1, EGR1, ESR1, FOS, FOXA1, FOXP1, GATA2, GATA3, HNF4A, SOX2, STAT1, TFAP2C [PAZAR, DoRothEA confidence D]; NR2F2 [ARACNe-GTEx, ReMap, DoRothEA confidence C]